Ascorbate and aldarate metabolism in Vibrio mimicus VM603
Subsystem of AGORA2 Vibrio mimicus VM603, a genome-scale metabolic model of Vibrio mimicus VM603, version 2.01. It holds 3 reactions and 4 genes.

reaction | equation | compartment | EC | gene rule | PMID
L-ascorbate 6-phosphate lactonase | L-ascorbate-6-phosphate + H2O => 3-keto-L-gulonate-6-phosphate + H+ | cytosol | 3.1.1.- | VMB_RS02475 | -
galactarate dehydratase | D-Galactarate => 5-Dehydro-4-deoxy-D-glucarate + H2O | cytosol | 4.2.1.42 | VMB_RS0119385 or WP_000699466.1 | -
L-Gulono-1,4-lactone lactonohydrolase | L-gulono-1,4-lactone + H2O <=> L-gulonate + H+ | cytosol | - | WP_000081940.1 | -